# Jcr4S00916.80 targets

Organism: Jatropha curcas
Source: PlantRegMap
Method: promoter scan with the factor's binding motif, no further support

Genes with the motif in their promoter (185):
Jcr4S00002.40, Jcr4S00004.380, Jcr4S00005.140, Jcr4S00009.90, Jcr4S00105.90, Jcr4S00134.90, Jcr4S00146.80, Jcr4S00223.90, Jcr4S00225.80, Jcr4S00291.30, Jcr4S00293.40, Jcr4S00296.160, Jcr4S00334.10, Jcr4S00358.120, Jcr4S00387.210, Jcr4S00435.80, Jcr4S00437.30, Jcr4S00448.20, Jcr4S00468.110, Jcr4S00526.10, Jcr4S00576.30, Jcr4S00582.80, Jcr4S00592.10, Jcr4S00592.30, Jcr4S00593.20,
Jcr4S00593.60, Jcr4S00605.40, Jcr4S00606.40, Jcr4S00637.40, Jcr4S00661.50, Jcr4S00665.140, Jcr4S00674.80, Jcr4S00681.60, Jcr4S00688.140, Jcr4S00690.60, Jcr4S00690.70, Jcr4S00804.20, Jcr4S00813.30, Jcr4S00838.60, Jcr4S00936.20, Jcr4S00936.30, Jcr4S00983.10, Jcr4S01018.90, Jcr4S01110.30, Jcr4S01122.30, Jcr4S01164.30, Jcr4S01228.10, Jcr4S01284.30, Jcr4S01284.40, Jcr4S01288.30,
Jcr4S01341.50, Jcr4S01480.60, Jcr4S01480.70, Jcr4S01518.70, Jcr4S01534.50, Jcr4S01567.30, Jcr4S01594.10, Jcr4S01625.20, Jcr4S01766.20, Jcr4S01779.40, Jcr4S01830.30, Jcr4S01867.80, Jcr4S01923.40, Jcr4S02015.10, Jcr4S02127.60, Jcr4S02206.50, Jcr4S02245.30, Jcr4S02247.10, Jcr4S02275.10, Jcr4S02294.10, Jcr4S02300.50, Jcr4S02314.40, Jcr4S02470.20, Jcr4S02508.40, Jcr4S02802.10,
Jcr4S02822.10, Jcr4S02829.10, Jcr4S02839.60, Jcr4S02898.30, Jcr4S02902.50, Jcr4S02930.10, Jcr4S03040.30, Jcr4S03050.20, Jcr4S03183.20, Jcr4S03288.70, Jcr4S03335.30, Jcr4S03384.30, Jcr4S03530.30, Jcr4S03559.30, Jcr4S03576.90, Jcr4S03635.20, Jcr4S03668.20, Jcr4S04032.10, Jcr4S04077.30, Jcr4S04246.40, Jcr4S04263.30, Jcr4S04287.30, Jcr4S04307.10, Jcr4S04307.20, Jcr4S04408.10,
Jcr4S04837.20, Jcr4S05078.50, Jcr4S05479.30, Jcr4S05698.10, Jcr4S05755.20, Jcr4S06096.10, Jcr4S06110.10, Jcr4S06115.20, Jcr4S06351.30, Jcr4S06397.30, Jcr4S06728.30, Jcr4S06751.10, Jcr4S06781.10, Jcr4S06853.30, Jcr4S06969.30, Jcr4S07119.20, Jcr4S07416.10, Jcr4S07426.30, Jcr4S07429.20, Jcr4S07454.20, Jcr4S08247.30, Jcr4S08540.10, Jcr4S08560.30, Jcr4S08818.10, Jcr4S08941.30,
Jcr4S09365.20, Jcr4S09390.20, Jcr4S09419.10, Jcr4S09567.20, Jcr4S09686.40, Jcr4S09806.40, Jcr4S09846.10, Jcr4S09922.40, Jcr4S10002.10, Jcr4S10334.20, Jcr4S10719.10, Jcr4S10963.70, Jcr4S10987.20, Jcr4S11198.20, Jcr4S11432.20, Jcr4S12396.20, Jcr4S13013.20, Jcr4S13091.10, Jcr4S13591.10, Jcr4S13778.20, Jcr4S13900.20, Jcr4S14190.10, Jcr4S14329.10, Jcr4S15052.10, Jcr4S15291.10,
Jcr4S15380.30, Jcr4S15604.10, Jcr4S15875.20, Jcr4S16566.20, Jcr4S17181.20, Jcr4S17299.10, Jcr4S19620.10, Jcr4S20002.10, Jcr4S20296.10, Jcr4S20405.10, Jcr4S20535.20, Jcr4S20846.10, Jcr4S21121.10, Jcr4S21313.20, Jcr4S21330.20, Jcr4S22801.10, Jcr4S23510.10, Jcr4S23964.10, Jcr4S25317.20, Jcr4S25385.10, Jcr4S26108.10, Jcr4S26170.10, Jcr4S27604.10, Jcr4S28181.10, Jcr4S28374.10,
Jcr4S28454.10, Jcr4S28601.10, Jcr4U29132.20, Jcr4U29379.10, Jcr4U30756.20, Jcr4U31067.10, Jcr4U32028.10, Jcr4U32411.20, Jcr4U34979.10, Jcr4U37247.10
